One subsystem of iMM1865 (Mouse-GEM), a genome-scale metabolic model of Mus musculus: 2652 reactions and 291 genes (part 12 of 14).

2114. Transport of Sphingomyelin (D18:1/16:1), Active Transport
   H2O [cytoplasm] + ATP [cytoplasm] + Sm (D18:1/16:1), Sphingomyelin [cytoplasm] → ADP [cytoplasm] + H+ [cytoplasm] + Orthophosphate [cytoplasm] + Sm (D18:1/16:1), Sphingomyelin [extracellular]
   Genes: Abcb1b or Abcc1

2115. Transport of Sphingomyelin (D18:1/17:0), Active
   H2O [cytoplasm] + ATP [cytoplasm] + Sm (D18:1/17:0), Sphingomyelin [cytoplasm] → ADP [cytoplasm] + H+ [cytoplasm] + Orthophosphate [cytoplasm] + Sm (D18:1/17:0), Sphingomyelin [extracellular]
   Genes: Abcb1b or Abcc1

2116. Transport of Sphingomyelin (D18:1/18:0), Active
   H2O [cytoplasm] + ATP [cytoplasm] + Sm (D18:1/18:0), Sphingomyelin [cytoplasm] → ADP [cytoplasm] + H+ [cytoplasm] + Orthophosphate [cytoplasm] + Sm (D18:1/18:0), Sphingomyelin [extracellular]
   Genes: Abcb1b or Abcc1

2117. Transport of Sphingomyelin (D18:1/18:1), Active
   H2O [cytoplasm] + ATP [cytoplasm] + Sm (D18:1/18:1), Sphingomyelin [cytoplasm] → ADP [cytoplasm] + H+ [cytoplasm] + Orthophosphate [cytoplasm] + Sm (D18:1/18:1), Sphingomyelin [extracellular]
   Genes: Abcb1b or Abcc1

2118. Transport of Sphingomyelin (D18:1/20:0), Active
   H2O [cytoplasm] + ATP [cytoplasm] + Sm (D18:1/20:0), Sphingomyelin [cytoplasm] → ADP [cytoplasm] + H+ [cytoplasm] + Orthophosphate [cytoplasm] + Sm (D18:1/20:0), Sphingomyelin [extracellular]
   Genes: Abcb1b or Abcc1

2119. Transport of Sphingomyelin (D18:1/20:1), Active
   H2O [cytoplasm] + ATP [cytoplasm] + Sm (D18:1/20:1), Sphingomyelin [cytoplasm] → ADP [cytoplasm] + H+ [cytoplasm] + Orthophosphate [cytoplasm] + Sm (D18:1/20:1), Sphingomyelin [extracellular]
   Genes: Abcb1b or Abcc1

2120. Transport of Sphingomyelin (D18:1/21:0), Active
   H2O [cytoplasm] + ATP [cytoplasm] + Sm (D18:1/21:0), Sphingomyelin [cytoplasm] → ADP [cytoplasm] + H+ [cytoplasm] + Orthophosphate [cytoplasm] + Sm (D18:1/21:0), Sphingomyelin [extracellular]
   Genes: Abcb1b or Abcc1

2121. Transport of Sphingomyelin (D18:1/22:0), Active Transport
   H2O [cytoplasm] + ATP [cytoplasm] + Sm (D18:1/22:0), Sphingomyelin [cytoplasm] → ADP [cytoplasm] + H+ [cytoplasm] + Orthophosphate [cytoplasm] + Sm (D18:1/22:0), Sphingomyelin [extracellular]
   Genes: Abcb1b or Abcc1

2122. Transport of Sphingomyelin (D18:1/22:1), Active
   H2O [cytoplasm] + ATP [cytoplasm] + Sm (D18:1/22:1), Sphingomyelin [cytoplasm] → ADP [cytoplasm] + H+ [cytoplasm] + Orthophosphate [cytoplasm] + Sm (D18:1/22:1), Sphingomyelin [extracellular]
   Genes: Abcb1b or Abcc1

2123. Transport of Sphingomyelin (D18:1/23:0), Active
   H2O [cytoplasm] + ATP [cytoplasm] + Sm (D18:1/23:0), Sphingomyelin [cytoplasm] → ADP [cytoplasm] + H+ [cytoplasm] + Orthophosphate [cytoplasm] + Sm (D18:1/23:0), Sphingomyelin [extracellular]
   Genes: Abcb1b or Abcc1

2124. Transport of Sphingomyelin (D18:0/24:0), Active Transport
   H2O [cytoplasm] + ATP [cytoplasm] + Sm (D18:0/24:0), Sphingomyelin [cytoplasm] → ADP [cytoplasm] + H+ [cytoplasm] + Orthophosphate [cytoplasm] + Sm (D18:0/24:0), Sphingomyelin [extracellular]
   Genes: Abcb1b or Abcc1

2125. Transport of Sphingomyelin (D18:0/25:0), Active Transport
   H2O [cytoplasm] + ATP [cytoplasm] + Sm (D18:0/25:0), Sphingomyelin [cytoplasm] → ADP [cytoplasm] + H+ [cytoplasm] + Orthophosphate [cytoplasm] + Sm (D18:0/25:0), Sphingomyelin [extracellular]
   Genes: Abcb1b or Abcc1

2126. Transport of 2-Hydroxy-Glutarate, Extracellular
   2-Hydroxy-Glutarate [cytoplasm] → 2-Hydroxy-Glutarate [extracellular]

2127. Transport of Glutarate, Extracellular
   Glutarate [cytoplasm] → Glutarate [extracellular]

2128. Transport of 7Z, 10Z-Hexadecadienoic Acid into Extracellular Space
   H2O [cytoplasm] + ATP [cytoplasm] + 7Z,10Z-Hexadecadienoic Acid [cytoplasm] → ADP [cytoplasm] + H+ [cytoplasm] + Orthophosphate [cytoplasm] + 7Z,10Z-Hexadecadienoic Acid [extracellular]

2129. Transport of 7, 10, 13-Hexadecatrienoic Acid into Extracellular Space
   H2O [cytoplasm] + ATP [cytoplasm] + (Z,Z,Z)-7,10,13-Hexadecatrienoic Acid [cytoplasm] → ADP [cytoplasm] + H+ [cytoplasm] + Orthophosphate [cytoplasm] + (Z,Z,Z)-7,10,13-Hexadecatrienoic Acid [extracellular]

2130. Transport of Trans-Delta-2-Heptadecanoic Acid, Extracellular
   H2O [cytoplasm] + ATP [cytoplasm] + Trans-Delta-2-Heptadecanoic Acid [cytoplasm] → ADP [cytoplasm] + H+ [cytoplasm] + Orthophosphate [cytoplasm] + Trans-Delta-2-Heptadecanoic Acid [extracellular]

2131. Transport of Trans, Cis, Cis-2, 11, 14-Eicosatrienoic Acid
   H2O [cytoplasm] + ATP [cytoplasm] + Trans,Cis,Cis-2,11,14-Eicosatrienoic Acid [cytoplasm] → ADP [cytoplasm] + H+ [cytoplasm] + Orthophosphate [cytoplasm] + Trans,Cis,Cis-2,11,14-Eicosatrienoic Acid [extracellular]

2132. Transport of 5, 8, 11, 14, 17-Eicosapentenoic Acid, Extracellular Space
   H2O [cytoplasm] + ATP [cytoplasm] + 5,8,11,14,17-Eicosapentenoic Acid [cytoplasm] → ADP [cytoplasm] + H+ [cytoplasm] + Orthophosphate [cytoplasm] + 5,8,11,14,17-Eicosapentenoic Acid [extracellular]

2133. Transport of Agmatinium into Extracellular Space
   Agmatine [cytoplasm] ⇌ Agmatine [extracellular]
   Genes: Slc22a2

2134. Transport of Androst-4-Ene-3, 17-Dione, Extracellular
   H2O [cytoplasm] + ATP [cytoplasm] + Androst-4-Ene-3,17-Dione [cytoplasm] → ADP [cytoplasm] + H+ [cytoplasm] + Orthophosphate [cytoplasm] + Androst-4-Ene-3,17-Dione [extracellular]
   Genes: Abcb1b

2135. Transport of 16Alpha-Hydroxydehydroepiandrosterone, Extracellular
   H2O [cytoplasm] + ATP [cytoplasm] + 16Alpha-Hydroxydehydroepiandrosterone [cytoplasm] → ADP [cytoplasm] + H+ [cytoplasm] + Orthophosphate [cytoplasm] + 16Alpha-Hydroxydehydroepiandrosterone [extracellular]
   Genes: Abcb1b

2136. Transport of 3Alpha-Hydroxy-5Beta-Androstan-17-One, Extracellular
   H2O [cytoplasm] + ATP [cytoplasm] + 3Alpha-Hydroxy-5Beta-Androstan-17-One [cytoplasm] → ADP [cytoplasm] + H+ [cytoplasm] + Orthophosphate [cytoplasm] + 3Alpha-Hydroxy-5Beta-Androstan-17-One [extracellular]
   Genes: Abcb1b

2137. HMR 9178
   3Alpha-Hydroxy-5Beta-Androstan-17-One [cytoplasm] ⇌ 3Alpha-Hydroxy-5Beta-Androstan-17-One [extracellular]

2138. Transport of 5Alpha-Androstane-3, 17-Dione, Extracellular
   H2O [cytoplasm] + ATP [cytoplasm] + 5Alpha-Androstane-3,17-Dione [cytoplasm] → ADP [cytoplasm] + H+ [cytoplasm] + Orthophosphate [cytoplasm] + 5Alpha-Androstane-3,17-Dione [extracellular]
   Genes: Abcb1b

2139. Transport of 5Alpha-Androstane-3Alpha, 17Beta-Diol, Extracellular
   H2O [cytoplasm] + ATP [cytoplasm] + 5Alpha-Androstane-3Alpha,17Beta-Diol [cytoplasm] → ADP [cytoplasm] + H+ [cytoplasm] + Orthophosphate [cytoplasm] + 5Alpha-Androstane-3Alpha,17Beta-Diol [extracellular]
   Genes: Abcb1b

2140. Transport of 2-Hydroxyestradiol-17Beta, Extracellular
   H2O [cytoplasm] + ATP [cytoplasm] + 2-Hydroxyestradiol [cytoplasm] → ADP [cytoplasm] + H+ [cytoplasm] + Orthophosphate [cytoplasm] + 2-Hydroxyestradiol [extracellular]
   Genes: Abcb1b

2141. Transport of 2-Methoxyestrone, Extracellular
   H2O [cytoplasm] + ATP [cytoplasm] + 2-Methoxyestrone [cytoplasm] → ADP [cytoplasm] + H+ [cytoplasm] + Orthophosphate [cytoplasm] + 2-Methoxyestrone [extracellular]
   Genes: Abcb1b

2142. Transport of 2-Methoxyestradiol-17Beta, Extracellular
   H2O [cytoplasm] + ATP [cytoplasm] + 2-Methoxyestradiol-17Beta [cytoplasm] → ADP [cytoplasm] + H+ [cytoplasm] + Orthophosphate [cytoplasm] + 2-Methoxyestradiol-17Beta [extracellular]
   Genes: Abcb1b

2143. Transport of 21-Hydroxyallopregnanolone, Extracellular
   H2O [cytoplasm] + ATP [cytoplasm] + 21-Hydroxyallopregnanolone [cytoplasm] → ADP [cytoplasm] + H+ [cytoplasm] + Orthophosphate [cytoplasm] + 21-Hydroxyallopregnanolone [extracellular]
   Genes: Abcb1b

2144. Transport of 11-Deoxycortisol, Extracellular
   11-Deoxycortisol [cytoplasm] + H2O [cytoplasm] + ATP [cytoplasm] → ADP [cytoplasm] + H+ [cytoplasm] + Orthophosphate [cytoplasm] + 11-Deoxycortisol [extracellular]
   Genes: Abcb1b

2145. Transport of 11-Deoxycorticosterone, Extracellular
   11-Deoxycorticosterone [cytoplasm] + H2O [cytoplasm] + ATP [cytoplasm] → ADP [cytoplasm] + H+ [cytoplasm] + Orthophosphate [cytoplasm] + 11-Deoxycorticosterone [extracellular]
   Genes: Abcb1b

2146. Transport of Pregnenolone, Extracellular
   H2O [cytoplasm] + ATP [cytoplasm] + Pregnenolone [cytoplasm] → ADP [cytoplasm] + H+ [cytoplasm] + Orthophosphate [cytoplasm] + Pregnenolone [extracellular]
   Genes: Abcb1b

2147. Transport of Allopregnanolone, Extracellular
   H2O [cytoplasm] + ATP [cytoplasm] + Allopregnanolone [cytoplasm] → ADP [cytoplasm] + H+ [cytoplasm] + Orthophosphate [cytoplasm] + Allopregnanolone [extracellular]
   Genes: Abcb1b

2148. Transport of 17Alpha-Hydroxyprogesterone, Extracellular
   H2O [cytoplasm] + ATP [cytoplasm] + 17Alpha-Hydroxyprogesterone [cytoplasm] → ADP [cytoplasm] + H+ [cytoplasm] + Orthophosphate [cytoplasm] + 17Alpha-Hydroxyprogesterone [extracellular]
   Genes: Abcb1b

2149. Transport of 17Alpha-Hydroxypregnenolone, Extracellular
   H2O [cytoplasm] + ATP [cytoplasm] + 17Alpha-Hydroxypregnenolone [cytoplasm] → ADP [cytoplasm] + H+ [cytoplasm] + Orthophosphate [cytoplasm] + 17Alpha-Hydroxypregnenolone [extracellular]
   Genes: Abcb1b

2150. Transport of 5Alpha-Pregnane-3, 20-Dione, Extracellular
   H2O [cytoplasm] + ATP [cytoplasm] + 5Alpha-Pregnane-3,20-Dione [cytoplasm] → ADP [cytoplasm] + H+ [cytoplasm] + Orthophosphate [cytoplasm] + 5Alpha-Pregnane-3,20-Dione [extracellular]
   Genes: Abcb1b

2151. Transport of Pregnenolone Sulfate, Extracellular
   H2O [cytoplasm] + ATP [cytoplasm] + Pregnenolone Sulfate [cytoplasm] → ADP [cytoplasm] + H+ [cytoplasm] + Orthophosphate [cytoplasm] + Pregnenolone Sulfate [extracellular]
   Genes: Abcb1b

2152. Transport of 17Alpha-Hydroxypregnenolone Sulfate, Extracellular
   H2O [cytoplasm] + ATP [cytoplasm] + 17Alpha-Hydroxypregnenolone Sulfate [cytoplasm] → ADP [cytoplasm] + H+ [cytoplasm] + Orthophosphate [cytoplasm] + 17Alpha-Hydroxypregnenolone Sulfate [extracellular]
   Genes: Abcb1b

2153. Transport (ATP-Dependent) into Extracellular Space
   H2O [cytoplasm] + ATP [cytoplasm] + 4-Hydroxy-2-Nonenal [cytoplasm] → ADP [cytoplasm] + H+ [cytoplasm] + Orthophosphate [cytoplasm] + 4-Hydroxy-2-Nonenal [extracellular]
   Genes: Abcc1

2154. Transport by Glut-5 Transporter into Extracellular Space
   D-Glucarate [extracellular] ⇌ D-Glucarate [cytoplasm]
   Genes: Slc2a5

2155. 2-Hydroxyphenylacetate Proton Symport, Cytosol
   H+ [cytoplasm] + 2-Hydroxyphenylacetate [cytoplasm] ⇌ H+ [extracellular] + 2-Hydroxyphenylacetate [extracellular]
   Genes: Slc16a1

2156. N (8)-Acetylspermidinium Transport, Cytosol
   N(8)-Acetylspermidine [cytoplasm] ⇌ N(8)-Acetylspermidine [extracellular]
   Genes: Slc22a1

2157. Facilitated Diffusion Through Uniport Oct2 into Extracellular Space
   N-Methylsalsolinol [cytoplasm] ⇌ N-Methylsalsolinol [extracellular]
   Genes: Slc22a2

2158. Transport by Pmat Transporter into Extracellular Space
   H+ [cytoplasm] + N-Methylsalsolinol [cytoplasm] ⇌ H+ [extracellular] + N-Methylsalsolinol [extracellular]
   Genes: Slc29a4

2159. Facilitated Diffusion Through Uniport Oct2 into Extracellular Space
   (-)-Salsolinol [cytoplasm] ⇌ (-)-Salsolinol [extracellular]
   Genes: Slc22a2

2160. Transport by Monocarboxylate Transporter-2 into Extracellular Space
   H+ [extracellular] + 2-Oxobutanoate [extracellular] ⇌ H+ [cytoplasm] + 2-Oxobutanoate [cytoplasm]
   Genes: Slc16a7

2161. Transport by ABCg2 into Extracellular Space
   H2O [cytoplasm] + ATP [cytoplasm] + Protoporphyrin [cytoplasm] → ADP [cytoplasm] + H+ [cytoplasm] + Orthophosphate [cytoplasm] + Protoporphyrin [extracellular]
   Genes: Abcg2

2162. Tyraminium Proton Symport, Cytosol
   H+ [cytoplasm] + Tyramine [cytoplasm] ⇌ H+ [extracellular] + Tyramine [extracellular]
   Genes: Slc29a4

2163. Tyraminium Transport, Cytosol
   Tyramine [cytoplasm] ⇌ Tyramine [extracellular]
   Genes: Slc22a1 or Slc22a2 or Slc22a3

2164. Tryptaminium Transport, Cytosol
   H+ [cytoplasm] + Tryptamine [cytoplasm] ⇌ H+ [extracellular] + Tryptamine [extracellular]
   Genes: Slc29a4

2165. Transport in via Sodium Symport into Extracellular Space
   Sodium [extracellular] + Selenomethionine [extracellular] → Sodium [cytoplasm] + Selenomethionine [cytoplasm]
   Genes: Slc38a1 or Slc6a14 or Slc38a2 or Slc22a5 or (Slc6a19 and Cltrn) or (Slc6a19 and Ace2)

2166. Assumed Passive Diffusion into Extracellular Space
   Selenomethionine [extracellular] ⇌ Selenomethionine [cytoplasm]

2167. Transport (ATP-Dependent) into Extracellular Space
   H2O [cytoplasm] + ATP [cytoplasm] + 18R-Hydroxy-5Z,8Z,11Z,14Z,16E-Eicosapentaenoic Acid [cytoplasm] → ADP [cytoplasm] + H+ [cytoplasm] + Orthophosphate [cytoplasm] + 18R-Hydroxy-5Z,8Z,11Z,14Z,16E-Eicosapentaenoic Acid [extracellular]
   Genes: Abcc4 or Abcc1

2168. Transport (ATP-Dependent) into Extracellular Space
   H2O [cytoplasm] + ATP [cytoplasm] + (+-)-5-Hydroxy-6E,8Z,11Z,14Z,17Z-Eicosapentaenoic Acid [cytoplasm] → ADP [cytoplasm] + H+ [cytoplasm] + Orthophosphate [cytoplasm] + (+-)-5-Hydroxy-6E,8Z,11Z,14Z,17Z-Eicosapentaenoic Acid [extracellular]
   Genes: Abcc4 or Abcc1

2169. Transport (ATP-Dependent) into Extracellular Space
   H2O [cytoplasm] + ATP [cytoplasm] + 5,15-Dihydroxyeicosatetraenoic Acid [cytoplasm] → ADP [cytoplasm] + H+ [cytoplasm] + Orthophosphate [cytoplasm] + 5,15-Dihydroxyeicosatetraenoic Acid [extracellular]
   Genes: Abcc4 or Abcc1

2170. Transport (ATP-Dependent) into Extracellular Space
   H2O [cytoplasm] + ATP [cytoplasm] + 15-Deoxy-Prostaglandin J2 [cytoplasm] → ADP [cytoplasm] + H+ [cytoplasm] + Orthophosphate [cytoplasm] + 15-Deoxy-Prostaglandin J2 [extracellular]
   Genes: Abcc4 or Abcc1

2171. Transport (ATP-Dependent) into Extracellular Space
   H2O [cytoplasm] + ATP [cytoplasm] + 11-Dehydrothromboxane B2 [cytoplasm] → ADP [cytoplasm] + H+ [cytoplasm] + Orthophosphate [cytoplasm] + 11-Dehydrothromboxane B2 [extracellular]
   Genes: Abcc4 or Abcc1

2172. Transport by Ent1/Ent2 into Extracellular Space
   Quinonoid Dihydrobiopterin [extracellular] ⇌ Quinonoid Dihydrobiopterin [cytoplasm]
   Genes: Slc29a2 or Slc29a1

2173. Export Mediated by ATP Binding Cassette (ABC) Transporters
   H2O [cytoplasm] + ATP [cytoplasm] + Sphingosine 1-Phosphate [cytoplasm] → ADP [cytoplasm] + H+ [cytoplasm] + Orthophosphate [cytoplasm] + Sphingosine 1-Phosphate [extracellular]
   Genes: Abcc1 or Abca1

2174. Facilitated Diffusion Through Uniport Octs Transporters into Extracellular Space
   Trimethylenediaminium [cytoplasm] ⇌ Trimethylenediaminium [extracellular]
   Genes: Slc22a1 or Slc22a2 or Slc22a3

2175. (3, 4-Dihydroxyphenyl)Acetate (Dopac) Transport, Cytosol
   (3,4-Dihydroxyphenyl)Acetate [cytoplasm] ⇌ (3,4-Dihydroxyphenyl)Acetate [extracellular]
   Genes: Slc22a8 or Slc22a6

2176. 3, 4-Dihydroxymandelate Transport, Cytosol
   3,4-Dihydroxymandelate [cytoplasm] ⇌ 3,4-Dihydroxymandelate [extracellular]
   Genes: Slc22a8 or Slc22a6

2177. 5-Methoxytryptophol Transport, Cytosol
   5-Methoxytryptophol [cytoplasm] ⇌ 5-Methoxytryptophol [extracellular]
   Genes: Slc22a8 or Slc22a6

2178. Transport As Vitamin D
   Calcitriol [extracellular] → Calcitriol [cytoplasm]
   Genes: Scarb1 or Cd36 or Npc1l1

2179. Transport of Isobutyrylglycine into Extracellular Space
   Isobutyrylglycine [cytoplasm] → Isobutyrylglycine [extracellular]

2180. Transport of N-Acetyl-L-Cysteine into Extracellular Space
   N-Acetyl-L-Cysteine [cytoplasm] ⇌ N-Acetyl-L-Cysteine [extracellular]

2181. Transport of 4-Hydroxybenzoate, Extracellular Space
   4-Hydroxybenzoate [cytoplasm] → 4-Hydroxybenzoate [extracellular]

2182. Transport of Succinic Semialdehyde, Extracellular Space
   Succinic Semialdehyde [cytoplasm] ⇌ Succinic Semialdehyde [extracellular]

2183. Transport of 15(R)-HEPE, Extracellular Space, Active Transport
   H2O [cytoplasm] + ATP [cytoplasm] + 15R-Hydroxy-5Z,8Z,11Z,13E,17Z-Eicosapentaenoic Acid [cytoplasm] → ADP [cytoplasm] + H+ [cytoplasm] + Orthophosphate [cytoplasm] + 15R-Hydroxy-5Z,8Z,11Z,13E,17Z-Eicosapentaenoic Acid [extracellular]

2184. Transport of Succinic Semialdehyde, Extracellular Space
   Ecgoninium Methyl Ester [cytoplasm] ⇌ Ecgoninium Methyl Ester [extracellular]

2185. Transport of 12 Hydroxy Arachidonic Acid, Extracellular Space, Active Transport
   H2O [cytoplasm] + ATP [cytoplasm] + 12 Hydroxy Arachidonic Acid [cytoplasm] → ADP [cytoplasm] + H+ [cytoplasm] + Orthophosphate [cytoplasm] + 12 Hydroxy Arachidonic Acid [extracellular]

2186. Transport of 18 Hydroxy Arachidonic Acid, Extracellular Space, Active Transport
   H2O [cytoplasm] + ATP [cytoplasm] + 18 Hydroxy Arachidonic Acid [cytoplasm] → ADP [cytoplasm] + H+ [cytoplasm] + Orthophosphate [cytoplasm] + 18 Hydroxy Arachidonic Acid [extracellular]

2187. Transport of Squalene, Extracellular Space, within Chylomicron
   Squalene [cytoplasm] → Squalene [extracellular]

2188. Transport of Ornithine, Extracellular Space
   H+ [extracellular] + D-Ornithine [cytoplasm] ⇌ H+ [cytoplasm] + D-Ornithine [extracellular]

2189. HMR 9180
   D-Ornithine [cytoplasm] ⇌ D-Ornithine [extracellular]

2190. Transport of 5-Guanidino-2-Oxopentanoic Acid, Extracellular
   5-Guanidino-2-Oxopentanoic Acid [cytoplasm] ⇌ 5-Guanidino-2-Oxopentanoic Acid [extracellular]

2191. Transport of 3Beta-Hydroxyandrost-5-En-17-One
   H2O [cytoplasm] + ATP [cytoplasm] + 3Beta-Hydroxyandrost-5-En-17-One [cytoplasm] → ADP [cytoplasm] + H+ [cytoplasm] + Orthophosphate [cytoplasm] + 3Beta-Hydroxyandrost-5-En-17-One [extracellular]

2192. Transport of Estrone, Extracellular
   H2O [cytoplasm] + ATP [cytoplasm] + Estrone [cytoplasm] → ADP [cytoplasm] + H+ [cytoplasm] + Orthophosphate [cytoplasm] + Estrone [extracellular]

2193. Transport of 2-Hydroxyestrone, Extracellular
   H2O [cytoplasm] + ATP [cytoplasm] + 2-Hydroxyestrone [cytoplasm] → ADP [cytoplasm] + H+ [cytoplasm] + Orthophosphate [cytoplasm] + 2-Hydroxyestrone [extracellular]

2194. Transport of Cholesterol-Ester-Palm, Extracellular Space, within Lipoproteins
   Cholest-5-En-3Beta-Yl Hexadecanoate [cytoplasm] → Cholest-5-En-3Beta-Yl Hexadecanoate [extracellular]

2195. Transport of (24S)-24-Hydroxycholesterol, Extracellular Space, within Lipoproteins
   (24S)-24-Hydroxycholesterol [cytoplasm] → (24S)-24-Hydroxycholesterol [extracellular]

2196. Transport of 26-Hydroxycholesterol, Extracellular Space, within Lipoproteins
   27-Hydroxycholesterol [cytoplasm] → 27-Hydroxycholesterol [extracellular]

2197. Transport of 25-Hydroxycholesterol, Extracellular Space, within Lipoproteins
   25-Hydroxycholesterol [cytoplasm] → 25-Hydroxycholesterol [extracellular]

2198. Transport of Desmosterol, Extracellular Space, within Lipoproteins
   Desmosterol [cytoplasm] → Desmosterol [extracellular]

2199. Transport of Cholesterol Sulfate, Extracellular Space, within Lipoproteins
   Cholesterol Sulfate [cytoplasm] → Cholesterol Sulfate [extracellular]

2200. Transport of 3-Iodo-L-Tyrosine
   Sodium [extracellular] + 3-Iodo-L-Tyrosine [cytoplasm] ⇌ Sodium [cytoplasm] + 3-Iodo-L-Tyrosine [extracellular]

2201. Transport of 3, 5-Diiodo-L-Tyrosine
   Sodium [extracellular] + 3,5-Diiodo-L-Tyrosine [cytoplasm] ⇌ Sodium [cytoplasm] + 3,5-Diiodo-L-Tyrosine [extracellular]

2202. Transport of 13-Cis-Retinoate
   13-Cis-Retinoate [cytoplasm] ⇌ 13-Cis-Retinoate [extracellular]

2203. Transport of 9-Cis-Retinoate
   9-Cis-Retinoate [cytoplasm] ⇌ 9-Cis-Retinoate [extracellular]

2204. 2, 5-Dihydroxybenzoate Diffusion, Cytosol
   2,5-Dihydroxybenzoate [cytoplasm] ⇌ 2,5-Dihydroxybenzoate [extracellular]

2205. Formyl-N-Acetyl-5-Methoxykynurenamine Diffusion, Cytosol
   Formyl-N-Acetyl-5-Methoxykynurenamine [cytoplasm] ⇌ Formyl-N-Acetyl-5-Methoxykynurenamine [extracellular]

2206. Peroxynitrite Diffusion, Cytosol
   Peroxynitrite [cytoplasm] ⇌ Peroxynitrite [extracellular]

2207. Transport of HomocysteineThiolactone
   Homocysteine Thiolactone [cytoplasm] ⇌ Homocysteine Thiolactone [extracellular]

2208. Transport (ATP-Dependent) into Extracellular Space
   H2O [cytoplasm] + ATP [cytoplasm] + Gamma-L-Glutamyl-L-Cysteine [cytoplasm] → ADP [cytoplasm] + H+ [cytoplasm] + Orthophosphate [cytoplasm] + Gamma-L-Glutamyl-L-Cysteine [extracellular]

2209. Melatonin Diffusion, Cytosol
   Melatonin [cytoplasm] → Melatonin [extracellular]

2210. 6-Hydroxymelatonin Diffusion, Cytosol
   6-Hydroxymelatonin [cytoplasm] → 6-Hydroxymelatonin [extracellular]

2211. Assumed Passive Diffusion into Extracellular Space
   Picolinic Acid [cytoplasm] ⇌ Picolinic Acid [extracellular]

2212. Assumed Passive Diffusion into Extracellular Space
   Uroporphyrin I [cytoplasm] ⇌ Uroporphyrin I [extracellular]

2213. Assumed Passive Diffusion into Extracellular Space
   Porphobilinogen [cytoplasm] ⇌ Porphobilinogen [extracellular]

2214. Assumed Passive Diffusion into Extracellular Space
   (R)-Propane-1,2-Diol [cytoplasm] ⇌ (R)-Propane-1,2-Diol [extracellular]

2215. Assumed Passive Diffusion into Extracellular Space
   S-Adenosylmethioninamine [cytoplasm] ⇌ S-Adenosylmethioninamine [extracellular]

2216. Assumed Passive Diffusion into Extracellular Space
   L-Xylulose [cytoplasm] ⇌ L-Xylulose [extracellular]

2217. Assumed Passive Diffusion into Extracellular Space
   D-Xylulose [cytoplasm] ⇌ D-Xylulose [extracellular]

2218. Assumed Passive Diffusion into Extracellular Space
   D-Gluconate [cytoplasm] ⇌ D-Gluconate [extracellular]

2219. Assumed Passive Diffusion into Extracellular Space
   Malonic Dialdehyde [cytoplasm] ⇌ Malonic Dialdehyde [extracellular]

2220. Passive Diffusion into Extracellular Space
   Sphingosine [cytoplasm] ⇌ Sphingosine [extracellular]

2221. Assumed Passive Diffusion into Extracellular Space
   Imidazol-4-Ylacetate [extracellular] ⇌ Imidazol-4-Ylacetate [cytoplasm]

2222. Assumed Passive Diffusion into Extracellular Space
   Ammonioacetone [extracellular] ⇌ Ammonioacetone [cytoplasm]

2223. Passive Diffusion into Extracellular Space
   Sphinganine [extracellular] ⇌ Sphinganine [cytoplasm]

2224. Assumed Passive Diffusion into Extracellular Space
   2-Arachidonoylglycerol [cytoplasm] ⇌ 2-Arachidonoylglycerol [extracellular]

2225. Transport (ATP-Dependent) into Extracellular Space
   H2O [cytoplasm] + ATP [cytoplasm] + Pristanic Acid [cytoplasm] → ADP [cytoplasm] + H+ [cytoplasm] + Orthophosphate [cytoplasm] + Pristanic Acid [extracellular]

2226. Transport (ATP-Dependent) into Extracellular Space
   H2O [cytoplasm] + ATP [cytoplasm] + 12,13-Hydroxyoctadec-9(Z)-Enoate [cytoplasm] → ADP [cytoplasm] + H+ [cytoplasm] + Orthophosphate [cytoplasm] + 12,13-Hydroxyoctadec-9(Z)-Enoate [extracellular]

2227. Transport (ATP-Dependent) into Extracellular Space
   H2O [cytoplasm] + ATP [cytoplasm] + 9,10-Hydroxyoctadec-12(Z)-Enoate [cytoplasm] → ADP [cytoplasm] + H+ [cytoplasm] + Orthophosphate [cytoplasm] + 9,10-Hydroxyoctadec-12(Z)-Enoate [extracellular]

2228. Lanosterol reversible transport
   Lanosterol [cytoplasm] → Lanosterol [extracellular]

2229. Transport to Extracellular Space
   D-Fructose 1,6-Bisphosphate [cytoplasm] ⇌ D-Fructose 1,6-Bisphosphate [extracellular]

2230. Transport of Cocaine
   Cocaine [extracellular] ⇌ Cocaine [cytoplasm]

2231. Transport of 5-Amino-2-Oxopentanoic Acid, Extracellular
   5-Amino-2-Oxopentanoic Acid [cytoplasm] ⇌ 5-Amino-2-Oxopentanoic Acid [extracellular]

2232. Transport of D-Arginine, Extracellular
   D-Arginine [extracellular] ⇌ D-Arginine [cytoplasm]

2233. Dopamine 4-0-Sulfate Transport (Diffusion)
   Dopamine 4-O-Sulphate [cytoplasm] → Dopamine 4-O-Sulphate [extracellular]

2234. Dopamine 4-O-Glucuronide Transport
   H2O [cytoplasm] + ATP [cytoplasm] + Dopamine-4-O-Glucuronide [cytoplasm] → ADP [cytoplasm] + H+ [cytoplasm] + Orthophosphate [cytoplasm] + Dopamine-4-O-Glucuronide [extracellular]
   Genes: Abcc1

2235. Dopamine 3-O-Glucuronide Transport
   H2O [cytoplasm] + ATP [cytoplasm] + Dopamine-3-O-Glucuronide [cytoplasm] → ADP [cytoplasm] + H+ [cytoplasm] + Orthophosphate [cytoplasm] + Dopamine-3-O-Glucuronide [extracellular]
   Genes: Abcc1

2236. Transport of 5-S-Glutathionyl-L-Dopa
   H2O [cytoplasm] + ATP [cytoplasm] + 5-S-Glutathionyl-L-Dopa [cytoplasm] → ADP [cytoplasm] + H+ [cytoplasm] + Orthophosphate [cytoplasm] + 5-S-Glutathionyl-L-Dopa [extracellular]
   Genes: Ralbp1 or Abcc1

2237. Transport of 5-S-Cysteinyldopa
   5-S-Cysteinyldopa [cytoplasm] ⇌ 5-S-Cysteinyldopa [extracellular]

2238. Transport of 4-S-Glutathionyl-5, 6-Dihydroxyindoline
   H2O [cytoplasm] + ATP [cytoplasm] + 4-S-Glutathionyl-5,6-Dihydroxyindoline [cytoplasm] → ADP [cytoplasm] + H+ [cytoplasm] + Orthophosphate [cytoplasm] + 4-S-Glutathionyl-5,6-Dihydroxyindoline [extracellular]

2239. Transport of 5-S-Cysteinyldopamine
   5-S-Cysteinyldopamine [cytoplasm] ⇌ 5-S-Cysteinyldopamine [extracellular]

2240. Transport of 5-S-Glutathionyl-Dopamine
   H2O [cytoplasm] + ATP [cytoplasm] + 5-S-Glutathionyl-Dopamine [cytoplasm] → ADP [cytoplasm] + H+ [cytoplasm] + Orthophosphate [cytoplasm] + 5-S-Glutathionyl-Dopamine [extracellular]
   Genes: Ralbp1 or Abcc1

2241. Transport of 6, 7-Dihydroxy-1, 2, 3, 4-Tetrahydroisoquinoline
   6,7-Dihydroxy-1,2,3,4-Tetrahydroisoquinoline [cytoplasm] ⇌ 6,7-Dihydroxy-1,2,3,4-Tetrahydroisoquinoline [extracellular]

2242. Transport of 6, 7-Dihydroxy-1, 2, 3, 4-Tetrahydroisoquinoline
   1,2-Dehydrosalsolinol [cytoplasm] ⇌ 1,2-Dehydrosalsolinol [extracellular]

2243. Ganglioside Ga1 (Asialo Gm1) Endocytosis
   Gibberellin A1 [extracellular] → Gibberellin A1 [lysosome]

2244. Ganglioside Gd3 Endocytosis
   Gd3 [extracellular] → Gd3 [Golgi]

2245. Ganglioside Gd3 Endocytosis
   Gd3 [extracellular] → Gd3 [lysosome]

2246. Ganglioside Gm1 Endocytosis
   Ganglioside Gm1 [extracellular] → Ganglioside Gm1 [Golgi]

2247. Ganglioside Gm1 Endocytosis
   Ganglioside Gm1 [extracellular] → Ganglioside Gm1 [lysosome]

2248. Ganglioside Gm2 Endocytosis
   N-Acetyl-Beta-D-Galactosaminyl-(1->4)-[Alpha-N-Acetylneuraminosyl-(2->3)]-Beta-D-Galactosyl-Beta-D-Glucosyl-(1<->1)-Ceramide Anion [extracellular] → N-Acetyl-Beta-D-Galactosaminyl-(1->4)-[Alpha-N-Acetylneuraminosyl-(2->3)]-Beta-D-Galactosyl-Beta-D-Glucosyl-(1<->1)-Ceramide Anion [Golgi]

2249. Ganglioside Gm2 Endocytosis
   N-Acetyl-Beta-D-Galactosaminyl-(1->4)-[Alpha-N-Acetylneuraminosyl-(2->3)]-Beta-D-Galactosyl-Beta-D-Glucosyl-(1<->1)-Ceramide Anion [extracellular] → N-Acetyl-Beta-D-Galactosaminyl-(1->4)-[Alpha-N-Acetylneuraminosyl-(2->3)]-Beta-D-Galactosyl-Beta-D-Glucosyl-(1<->1)-Ceramide Anion [lysosome]

2250. Vesicle Transport of Sphingomyelin from Golgi to Extracellular
   Sphingomyelin [Golgi] → Sphingomyelin [extracellular]

2251. Transport of 3, 4-Dihydroxyphenylethanol via Passive Diffusion
   3,4-Dihydroxyphenylethanol [extracellular] ⇌ 3,4-Dihydroxyphenylethanol [cytoplasm]

2252. Lipoprotein Lipase
   H2O + 1,2-Diacylglycerol-VLDL-Pool → 1-Acylglycerol-VLDL-Pool + Fatty-Acid-VLDL-Pool  (extracellular)
   Genes: Lpl

2253. HMR 0015
   Nefa-Blood-Pool-In → 0.0017 Adrenic Acid + 0.0137 Arachidonate + 0.0011 Arachidic Acid + 0.0019 Docosapentaenoic Acid + 0.0046 Cervonic Acid, C22:6 N-3 + 0.0001 (4Z,7Z,10Z,13Z,16Z)-Docosa-4,7,10,13,16-Pentaenoic Acid + 0.0025 Dihomo-Gamma-Linolenate + 0.0001 Omega-3-Arachidonic Acid + 0.0001 (9E)-Octadecenoic Acid + 0.2949 Hexadecanoate (N-C16:0) + 0.0686 Hexadecenoate (N-C16:1) + 0.0005 Cerotic Acid + 0.0056 Margaric Acid + 0.0012 Lignocerate + 0.0001 Linoelaidic Acid (All Trans C18:2) + 0.071 Linoleate + 0.0005 Alpha-Linolenate + 0.0048 Gamma-Linolenate + 0.0003 Nervonic Acid + 0.1031 Octadecanoate (N-C18:0) + 0.3746 Octadecenoate (N-C18:1) + 0.003 Pentadecanoic Acid + 0.0001 Stearidonic Acid C18:4, N-3 + 0.0001 6Z,9Z,12Z,15Z,18Z,21Z-Tetracosahexaenoic Acid + 0.0001 9Z,12Z,15Z,18Z,21Z-Tetracosapentaenoic Acid + 0.0001 6Z,9Z,12Z,15Z,18Z-Tetracosapentaenoic Acid + 0.0001 9Z,12Z,15Z,18Z-Tetracosatetraenoic Acid + 0.002 Timnodonic Acid C20:5, N-3 + 0.0283 Tetradecanoic Acid + 0.0001 Vaccenic Acid + 0.0002 13-Docosenoate + 0.0007 Docosanoic Acid + 0.0001 11-Cis-Eicosenoate + 0.0001 9E-Tetradecenoic Acid (N-C14:1) + 0.0034 Dodecanoic Acid + 0.0048 10Z-Heptadecenoic Acid + 0.0016 11Z,14Z-Eicosadienoic Acid + 0.0016 11Z,14Z,17Z-Eicosatrienoic Acid + 0.0001 13Z-Eicosenoic Acid + 0.0001 13Z-Octadecenoic Acid + 0.0001 13Z,16Z-Docosadienoic Acid + 0.0001 7Z-Octadecenoic Acid + 0.0001 7Z-Tetradecenoic Acid + 0.0001 10Z,13Z,16Z,19Z-Docosatetraenoic Acid + 0.0001 10Z,13Z,16Z-Docosatriynoic Acid + 0.0001 12Z,15Z,18Z,21Z-Tetracosatetraenoic Acid + 0.0001 13Z,16Z,19Z-Docosatrienoic Acid + 0.0001 7Z-Hexadecenoic Acid + 0.0001 8Z,11Z-Eicosadienoic Acid + 0.0001 9Z-Eicosenoic Acid + 0.0001 9Z-Heptadecenoic Acid + 0.0001 11Z-Docosenoic Acid + 0.0001 Heneicosanoic Acid + 0.0005 5Z,8Z,11Z-Eicosatrienoic Acid + 0.0001 Nonadecanoic Acid + 0.0001 5Z-Tetradecenoic Acid + 0.0002 Tricosanoic Acid + 0.0001 Tridecanoic Acid + 0.0001 17Z-Hexacosenoic Acid  (extracellular)

2254. Transport of 11-Cis-Eicosenoate, Active
   H2O [cytoplasm] + ATP [cytoplasm] + 11-Cis-Eicosenoate [extracellular] → ADP [cytoplasm] + H+ [cytoplasm] + Orthophosphate [cytoplasm] + 11-Cis-Eicosenoate [cytoplasm]
   Genes: Slc27a1 or Slc27a2 or Slc27a3 or Slc27a4 or Slc27a5 or Slc27a6

2255. Transport of 11-Cis-Eicosenoate
   H2O [cytoplasm] + ATP [cytoplasm] + 11-Cis-Eicosenoate [cytoplasm] → ADP [cytoplasm] + H+ [cytoplasm] + Orthophosphate [cytoplasm] + 11-Cis-Eicosenoate [extracellular]

2256. HMR 0292
   11-Cis-Eicosenoate [extracellular] → 11-Cis-Eicosenoate [cytoplasm]
   Genes: Slc27a6 or Fabp3 or Slc27a1 or Cd36 or Slc27a3 or Fabp2 or Fabp1 or Fabp7 or Fabp5 or Slc27a4 or Fabp6 or Fabp4 or Fabp12 or Fabp9

2257. HMR 0240
   10Z-Heptadecenoic Acid [extracellular] → 10Z-Heptadecenoic Acid [cytoplasm]
   Genes: Slc27a6 or Fabp3 or Slc27a1 or Cd36 or Slc27a3 or Fabp2 or Fabp1 or Fabp7 or Fabp5 or Slc27a4 or Fabp6 or Fabp4 or Fabp12 or Fabp9

2258. HMR 0243
   H2O [cytoplasm] + ATP [cytoplasm] + 10Z-Heptadecenoic Acid [cytoplasm] → ADP [cytoplasm] + H+ [cytoplasm] + Orthophosphate [cytoplasm] + 10Z-Heptadecenoic Acid [extracellular]
   Genes: Abca1

2259. HMR 0428
   11Z,14Z-Eicosadienoic Acid [extracellular] → 11Z,14Z-Eicosadienoic Acid [cytoplasm]
   Genes: Slc27a6 or Fabp3 or Slc27a1 or Cd36 or Slc27a3 or Fabp2 or Fabp1 or Fabp7 or Fabp5 or Slc27a4 or Fabp6 or Fabp4 or Fabp12 or Fabp9

2260. HMR 0431
   H2O [cytoplasm] + ATP [cytoplasm] + 11Z,14Z-Eicosadienoic Acid [cytoplasm] → ADP [cytoplasm] + H+ [cytoplasm] + Orthophosphate [cytoplasm] + 11Z,14Z-Eicosadienoic Acid [extracellular]
   Genes: Abca1

2261. HMR 0380
   11Z,14Z,17Z-Eicosatrienoic Acid [extracellular] → 11Z,14Z,17Z-Eicosatrienoic Acid [cytoplasm]
   Genes: Slc27a6 or Fabp3 or Slc27a1 or Cd36 or Slc27a3 or Fabp2 or Fabp1 or Fabp7 or Fabp5 or Slc27a4 or Fabp6 or Fabp4 or Fabp12 or Fabp9

2262. HMR 0383
   H2O [cytoplasm] + ATP [cytoplasm] + 11Z,14Z,17Z-Eicosatrienoic Acid [cytoplasm] → ADP [cytoplasm] + H+ [cytoplasm] + Orthophosphate [cytoplasm] + 11Z,14Z,17Z-Eicosatrienoic Acid [extracellular]
   Genes: Abca1

2263. HMR 0288
   13Z-Eicosenoic Acid [extracellular] → 13Z-Eicosenoic Acid [cytoplasm]
   Genes: Slc27a6 or Fabp3 or Slc27a1 or Cd36 or Slc27a3 or Fabp2 or Fabp1 or Fabp7 or Fabp5 or Slc27a4 or Fabp6 or Fabp4 or Fabp12 or Fabp9

2264. HMR 0291
   H2O [cytoplasm] + ATP [cytoplasm] + 13Z-Eicosenoic Acid [cytoplasm] → ADP [cytoplasm] + H+ [cytoplasm] + Orthophosphate [cytoplasm] + 13Z-Eicosenoic Acid [extracellular]
   Genes: Abca1

2265. HMR 0254
   13Z-Octadecenoic Acid [extracellular] → 13Z-Octadecenoic Acid [cytoplasm]
   Genes: Slc27a6 or Fabp3 or Slc27a1 or Cd36 or Slc27a3 or Fabp2 or Fabp1 or Fabp7 or Fabp5 or Slc27a4 or Fabp6 or Fabp4 or Fabp12 or Fabp9

2266. HMR 0257
   H2O [cytoplasm] + ATP [cytoplasm] + 13Z-Octadecenoic Acid [cytoplasm] → ADP [cytoplasm] + H+ [cytoplasm] + Orthophosphate [cytoplasm] + 13Z-Octadecenoic Acid [extracellular]
   Genes: Abca1

2267. HMR 0432
   13Z,16Z-Docosadienoic Acid [extracellular] → 13Z,16Z-Docosadienoic Acid [cytoplasm]
   Genes: Slc27a6 or Fabp3 or Slc27a1 or Cd36 or Slc27a3 or Fabp2 or Fabp1 or Fabp7 or Fabp5 or Slc27a4 or Fabp6 or Fabp4 or Fabp12 or Fabp9

2268. HMR 0435
   H2O [cytoplasm] + ATP [cytoplasm] + 13Z,16Z-Docosadienoic Acid [cytoplasm] → ADP [cytoplasm] + H+ [cytoplasm] + Orthophosphate [cytoplasm] + 13Z,16Z-Docosadienoic Acid [extracellular]
   Genes: Abca1

2269. HMR 0270
   7Z-Octadecenoic Acid [extracellular] → 7Z-Octadecenoic Acid [cytoplasm]
   Genes: Slc27a6 or Fabp3 or Slc27a1 or Cd36 or Slc27a3 or Fabp2 or Fabp1 or Fabp7 or Fabp5 or Slc27a4 or Fabp6 or Fabp4 or Fabp12 or Fabp9

2270. HMR 0273
   H2O [cytoplasm] + ATP [cytoplasm] + 7Z-Octadecenoic Acid [cytoplasm] → ADP [cytoplasm] + H+ [cytoplasm] + Orthophosphate [cytoplasm] + 7Z-Octadecenoic Acid [extracellular]
   Genes: Abca1

2271. HMR 0203
   7Z-Tetradecenoic Acid [extracellular] → 7Z-Tetradecenoic Acid [cytoplasm]
   Genes: Slc27a6 or Fabp3 or Slc27a1 or Cd36 or Slc27a3 or Fabp2 or Fabp1 or Fabp7 or Fabp5 or Slc27a4 or Fabp6 or Fabp4 or Fabp12 or Fabp9

2272. HMR 0207
   H2O [cytoplasm] + ATP [cytoplasm] + 7Z-Tetradecenoic Acid [cytoplasm] → ADP [cytoplasm] + H+ [cytoplasm] + Orthophosphate [cytoplasm] + 7Z-Tetradecenoic Acid [extracellular]
   Genes: Abca1

2273. HMR 0388
   10Z,13Z,16Z,19Z-Docosatetraenoic Acid [extracellular] → 10Z,13Z,16Z,19Z-Docosatetraenoic Acid [cytoplasm]
   Genes: Slc27a6 or Fabp3 or Slc27a1 or Cd36 or Slc27a3 or Fabp2 or Fabp1 or Fabp7 or Fabp5 or Slc27a4 or Fabp6 or Fabp4 or Fabp12 or Fabp9

2274. HMR 0391
   H2O [cytoplasm] + ATP [cytoplasm] + 10Z,13Z,16Z,19Z-Docosatetraenoic Acid [cytoplasm] → ADP [cytoplasm] + H+ [cytoplasm] + Orthophosphate [cytoplasm] + 10Z,13Z,16Z,19Z-Docosatetraenoic Acid [extracellular]
   Genes: Abca1

2275. HMR 0436
   10Z,13Z,16Z-Docosatriynoic Acid [extracellular] → 10Z,13Z,16Z-Docosatriynoic Acid [cytoplasm]
   Genes: Slc27a6 or Fabp3 or Slc27a1 or Cd36 or Slc27a3 or Fabp2 or Fabp1 or Fabp7 or Fabp5 or Slc27a4 or Fabp6 or Fabp4 or Fabp12 or Fabp9

2276. HMR 0439
   H2O [cytoplasm] + ATP [cytoplasm] + 10Z,13Z,16Z-Docosatriynoic Acid [cytoplasm] → ADP [cytoplasm] + H+ [cytoplasm] + Orthophosphate [cytoplasm] + 10Z,13Z,16Z-Docosatriynoic Acid [extracellular]
   Genes: Abca1

2277. HMR 0392
   12Z,15Z,18Z,21Z-Tetracosatetraenoic Acid [extracellular] → 12Z,15Z,18Z,21Z-Tetracosatetraenoic Acid [cytoplasm]
   Genes: Slc27a6 or Fabp3 or Slc27a1 or Cd36 or Slc27a3 or Fabp2 or Fabp1 or Fabp7 or Fabp5 or Slc27a4 or Fabp6 or Fabp4 or Fabp12 or Fabp9

2278. HMR 0395
   H2O [cytoplasm] + ATP [cytoplasm] + 12Z,15Z,18Z,21Z-Tetracosatetraenoic Acid [cytoplasm] → ADP [cytoplasm] + H+ [cytoplasm] + Orthophosphate [cytoplasm] + 12Z,15Z,18Z,21Z-Tetracosatetraenoic Acid [extracellular]
   Genes: Abca1

2279. HMR 0384
   13Z,16Z,19Z-Docosatrienoic Acid [extracellular] → 13Z,16Z,19Z-Docosatrienoic Acid [cytoplasm]
   Genes: Slc27a6 or Fabp3 or Slc27a1 or Cd36 or Slc27a3 or Fabp2 or Fabp1 or Fabp7 or Fabp5 or Slc27a4 or Fabp6 or Fabp4 or Fabp12 or Fabp9

2280. HMR 0387
   H2O [cytoplasm] + ATP [cytoplasm] + 13Z,16Z,19Z-Docosatrienoic Acid [cytoplasm] → ADP [cytoplasm] + H+ [cytoplasm] + Orthophosphate [cytoplasm] + 13Z,16Z,19Z-Docosatrienoic Acid [extracellular]
   Genes: Abca1

2281. HMR 0232
   7Z-Hexadecenoic Acid [extracellular] → 7Z-Hexadecenoic Acid [cytoplasm]
   Genes: Slc27a6 or Fabp3 or Slc27a1 or Cd36 or Slc27a3 or Fabp2 or Fabp1 or Fabp7 or Fabp5 or Slc27a4 or Fabp6 or Fabp4 or Fabp12 or Fabp9

2282. HMR 0235
   H2O [cytoplasm] + ATP [cytoplasm] + 7Z-Hexadecenoic Acid [cytoplasm] → ADP [cytoplasm] + H+ [cytoplasm] + Orthophosphate [cytoplasm] + 7Z-Hexadecenoic Acid [extracellular]
   Genes: Abca1

2283. HMR 0300
   8Z,11Z-Eicosadienoic Acid [extracellular] → 8Z,11Z-Eicosadienoic Acid [cytoplasm]
   Genes: Slc27a6 or Fabp3 or Slc27a1 or Cd36 or Slc27a3 or Fabp2 or Fabp1 or Fabp7 or Fabp5 or Slc27a4 or Fabp6 or Fabp4 or Fabp12 or Fabp9

2284. HMR 0303
   H2O [cytoplasm] + ATP [cytoplasm] + 8Z,11Z-Eicosadienoic Acid [cytoplasm] → ADP [cytoplasm] + H+ [cytoplasm] + Orthophosphate [cytoplasm] + 8Z,11Z-Eicosadienoic Acid [extracellular]
   Genes: Abca1

2285. HMR 0296
   9Z-Eicosenoic Acid [extracellular] → 9Z-Eicosenoic Acid [cytoplasm]
   Genes: Slc27a6 or Fabp3 or Slc27a1 or Cd36 or Slc27a3 or Fabp2 or Fabp1 or Fabp7 or Fabp5 or Slc27a4 or Fabp6 or Fabp4 or Fabp12 or Fabp9

2286. HMR 0299
   H2O [cytoplasm] + ATP [cytoplasm] + 9Z-Eicosenoic Acid [cytoplasm] → ADP [cytoplasm] + H+ [cytoplasm] + Orthophosphate [cytoplasm] + 9Z-Eicosenoic Acid [extracellular]
   Genes: Abca1

2287. HMR 0244
   9Z-Heptadecenoic Acid [extracellular] → 9Z-Heptadecenoic Acid [cytoplasm]
   Genes: Slc27a6 or Fabp3 or Slc27a1 or Cd36 or Slc27a3 or Fabp2 or Fabp1 or Fabp7 or Fabp5 or Slc27a4 or Fabp6 or Fabp4 or Fabp12 or Fabp9

2288. HMR 0247
   H2O [cytoplasm] + ATP [cytoplasm] + 9Z-Heptadecenoic Acid [cytoplasm] → ADP [cytoplasm] + H+ [cytoplasm] + Orthophosphate [cytoplasm] + 9Z-Heptadecenoic Acid [extracellular]
   Genes: Abca1

2289. HMR 0322
   11Z-Docosenoic Acid [extracellular] → 11Z-Docosenoic Acid [cytoplasm]
   Genes: Slc27a6 or Fabp3 or Slc27a1 or Cd36 or Slc27a3 or Fabp2 or Fabp1 or Fabp7 or Fabp5 or Slc27a4 or Fabp6 or Fabp4 or Fabp12 or Fabp9

2290. HMR 0325
   H2O [cytoplasm] + ATP [cytoplasm] + 11Z-Docosenoic Acid [cytoplasm] → ADP [cytoplasm] + H+ [cytoplasm] + Orthophosphate [cytoplasm] + 11Z-Docosenoic Acid [extracellular]
   Genes: Abca1

2291. HMR 0308
   Heneicosanoic Acid [extracellular] → Heneicosanoic Acid [cytoplasm]
   Genes: Slc27a6 or Fabp3 or Slc27a1 or Cd36 or Slc27a3 or Fabp2 or Fabp1 or Fabp7 or Fabp5 or Slc27a4 or Fabp6 or Fabp4 or Fabp12 or Fabp9

2292. HMR 0311
   H2O [cytoplasm] + ATP [cytoplasm] + Heneicosanoic Acid [cytoplasm] → ADP [cytoplasm] + H+ [cytoplasm] + Orthophosphate [cytoplasm] + Heneicosanoic Acid [extracellular]
   Genes: Abca1

2293. HMR 0304
   5Z,8Z,11Z-Eicosatrienoic Acid [extracellular] → 5Z,8Z,11Z-Eicosatrienoic Acid [cytoplasm]
   Genes: Slc27a6 or Fabp3 or Slc27a1 or Cd36 or Slc27a3 or Fabp2 or Fabp1 or Fabp7 or Fabp5 or Slc27a4 or Fabp6 or Fabp4 or Fabp12 or Fabp9

Subsystem: Transport, extracellular